Organism: Dendrobium catenatum. Proteins placed by automatic annotation (unreviewed entries).

Sub-pathway: NAD(+) from deamido-NAD(+) (L-Gln route)
Step 1 of 1: NAD(+) synthase (glutamine-hydrolyzing) (EC 6.3.5.1). Genes: MA16_Dca002041 (A0A2I0XE90)
  deamido-NAD(+) + L-glutamine + ATP + H2O = L-glutamate + AMP + diphosphate + NAD(+) + H(+) [RHEA:24384]

Sub-pathway: iminoaspartate from L-aspartate (oxidase route)
Step 1 of 1: L-aspartate oxidase (EC 1.4.3.16). Genes: SDH1-1 (MA16_Dca021207, A0A2I0WH51)
  L-aspartate + O2 = iminosuccinate + H2O2 [RHEA:25876]

Sub-pathway: nicotinate D-ribonucleotide from nicotinate
Step 1 of 1: nicotinate phosphoribosyltransferase (EC 6.3.4.21). Genes: MA16_Dca015166 (A0A2I0X4C2), MA16_Dca002856 (A0A2I0X8V1)
  5-phospho-alpha-D-ribose 1-diphosphate + nicotinate + ATP + H2O = nicotinate beta-D-ribonucleotide + ADP + phosphate + diphosphate [RHEA:36163]

Sub-pathway: quinolinate from iminoaspartate
Step 1 of 1: quinolinate synthase (EC 2.5.1.72). Genes: MA16_Dca017627 (A0A2I0XIX0)
  iminosuccinate + dihydroxyacetone phosphate = quinolinate + phosphate + 2 H2O + H(+) [RHEA:25888]

Not placed at a step:
Other members. Genes: MA16_Dca028266 (A0A2I0V711), MA16_Dca022776 (A0A2I0WL12)

Pathway: NAD(+) biosynthesis (cofactor biosynthesis) in Dendrobium catenatum.
